LOC106300897 targets
Brassica oleracea, PlantRegMap

Product: ethylene-responsive transcription factor RAP2-4-like
Method: promoter motif matches that lie in conserved elements or pass the FunTFBS conservation filter

Targets with a functional binding site (FunTFBS) (85):
LOC106292772, LOC106292878, LOC106293414, LOC106294091, LOC106294742, LOC106294870, LOC106295875, LOC106297010, LOC106297308, LOC106297529, LOC106297780, LOC106298433, LOC106301408, LOC106301560, LOC106303268, LOC106303595, LOC106304427, LOC106304641, LOC106304872, LOC106305505, LOC106305710, LOC106306486, LOC106306928, LOC106307002, LOC106308569,
LOC106308640, LOC106308668, LOC106310460, LOC106310490, LOC106310605, LOC106311090, LOC106311996, LOC106312559, LOC106312588, LOC106312925, LOC106313634, LOC106314535, LOC106314681, LOC106316102, LOC106316674, LOC106316726, LOC106317873, LOC106318156, LOC106318273, LOC106318788, LOC106320353, LOC106320429, LOC106320623, LOC106321020, LOC106321806,
LOC106324506, LOC106324895, LOC106326097, LOC106326532, LOC106326767, LOC106326768, LOC106327203, LOC106327684, LOC106327986, LOC106328380, LOC106328753, LOC106328965, LOC106330568, LOC106330798, LOC106331120, LOC106332005, LOC106332193, LOC106333446, LOC106333629, LOC106334253, LOC106334784, LOC106335233, LOC106336889, LOC106337011, LOC106337652,
LOC106339303, LOC106339719, LOC106339730, LOC106340454, LOC106342149, LOC106342237, LOC106342952, LOC106343837, TRNAD-GUC, TRNAH-GUG

Targets with a motif in a conserved element (438):
LOC106337111, LOC106328116, LOC106311577, LOC106330919, LOC106335843, LOC106302084, LOC106303370, LOC106305438, LOC106315962, LOC106327952, LOC106300576, LOC106301533, LOC106316171, LOC106318033, LOC106326069, TRNAM-CAU, LOC106340773, LOC106344515, LOC106325844, LOC106320685, LOC106327014, LOC106331556, LOC106299843, LOC106337823, LOC106313605,
LOC106295760, LOC106323033, LOC106309992, LOC106305594, LOC106294977, LOC106296254, TRNAP-UGG, LOC106309786, LOC106326990, LOC106342389, LOC106306975, LOC106304303, LOC106327084, LOC106299339, LOC106304858, LOC106333658, LOC106334780, LOC106319312, LOC106336120, LOC106337006, orf101e, LOC106307783, LOC106321745, LOC106311044, LOC106344456,
LOC106335366, LOC106294959, LOC106294479, LOC106300685, LOC106302138, LOC106319480, LOC106299811, LOC106294980, LOC106322852, LOC106309331, LOC106308767, LOC106320400, LOC106319799, LOC106312391, LOC106322704, LOC106310995, LOC106319156, LOC106343234, LOC106300214, LOC106314338, LOC106295290, LOC106311412, LOC106317773, LOC106337376, LOC106329815,
LOC106303609, LOC106306808, LOC106339680, LOC106328011, TRNAA-UGC, LOC106303976, LOC106340332, LOC106311509, LOC106344917, LOC106306027, LOC106318676, LOC106300899, LOC106328311, LOC106329915, LOC106329361, LOC106313738, LOC106296491, LOC106313542, LOC106295386, trnK, LOC106296076, LOC106327907, LOC106335498, LOC106312864, LOC106294301,
LOC106344022, LOC106311791, LOC106302556, LOC106338644, LOC106319281, LOC106294644, LOC106329722, LOC106331555, LOC106294440, LOC106315670, LOC106343213, LOC106296314, LOC106342372, LOC106326016, LOC106300677, LOC106295004, LOC106336111, LOC106312683, LOC106313929, LOC106304116, LOC106327524, LOC106321822, LOC106343934, LOC106335309, LOC106318498,
LOC106306101, LOC106318228, LOC106320326, LOC106329030, LOC106312506, LOC106315569, LOC106306300, LOC106313186, LOC106313517, LOC106321234, LOC106342858, LOC106307370, LOC106330062, LOC106331208, LOC106324538, LOC106293470, LOC106306250, LOC106293780, LOC106319219, LOC106295544, LOC106307302, LOC106321233, LOC106344328, LOC106339092, LOC106316296,
LOC106338640, LOC106342874, LOC106300420, LOC106295123, LOC106328554, LOC106298384, LOC106340813, LOC106313728, LOC106342274, TRNAN-GUU, LOC106344058, LOC106312171, LOC106306572, LOC106302614, LOC106299572, LOC106334458, LOC106306820, LOC106311423, LOC106334065, TRNAR-CCU, LOC106300615, LOC106318245, LOC106343772, LOC106318482, LOC106300460,
LOC106328321, LOC106336367, LOC106309514, LOC106292783, LOC106337325, LOC106308737, LOC106320078, LOC106308897, LOC106341783, LOC106292576, LOC106301880, LOC106342911, LOC106314936, LOC106293924, LOC106333159, LOC106311843, LOC106327384, LOC106340643, LOC106312504, LOC106306873, LOC106331176, LOC106311755, LOC106324703, LOC106304091, LOC106307586,
LOC106305957, LOC106305212, LOC106295120, LOC106336064, LOC106305626, LOC106319803, LOC106336610, LOC106295537, orf115b, LOC106305237, LOC106332667, LOC106330452, LOC106311201, LOC106317927, LOC106338353, LOC106296693, LOC106329787, LOC106307311, LOC106310185, LOC106300019, LOC106328867, LOC106308417, LOC106326640, LOC106329391, LOC106324844,
LOC106294647, LOC106340382, LOC106334749, LOC106332478, LOC106324010, LOC106310240, LOC106340604, LOC106312498, TRNAT-AGU, LOC106293902, LOC106294472, LOC106339284, LOC106297788, LOC106309039, LOC106330333, LOC106328945, LOC106342159, LOC106336843, LOC106326850, LOC106332646, LOC106324771, LOC106327438, LOC106335087, LOC106344282, LOC106312071,
LOC106334895, LOC106342078, LOC106320103, LOC106336580, LOC106340994, LOC106310152, LOC106293934, LOC106336796, LOC106331806, LOC106342043, LOC106300695, LOC106319045, LOC106321516, LOC106334400, LOC106344081, LOC106334329, LOC106326083, LOC106335215, LOC106330854, LOC106334752, LOC106323479, LOC106342532, LOC106295499, LOC106301342, LOC106301241,
LOC106325851, LOC106312563, LOC106320417, LOC106298304, LOC106341528, LOC106295870, LOC106307790, LOC106300609, LOC106335544, LOC106328600, LOC106294098, LOC106318734, LOC106311188, LOC106332812, LOC106306217, LOC106315857, LOC106327369, LOC106312580, LOC106306759, LOC106335494, LOC106308110, LOC106340056, LOC106336246, LOC106293006, LOC106317798,
LOC106318418, LOC106298973, LOC106294957, LOC106340833, LOC106334056, LOC106325532, LOC106294237, LOC106316266, LOC106306473, LOC106310060, LOC106297255, LOC106302472, LOC106296318, LOC106311767, LOC106299317, LOC106333426, LOC106301135, LOC106344592, LOC106294267, LOC106328218, TRNAG-GCC, LOC106343957, LOC106328438, LOC106309603, LOC106332127,
LOC106331498, LOC106307579, LOC106316221, LOC106293218, LOC106299459, LOC106296869, LOC106303155, LOC106314617, LOC106337634, LOC106315608, LOC106293793, LOC106319820, LOC106319754, nad1, LOC106306064, LOC106295905, LOC106334963, LOC106296652, LOC106304967, LOC106315232, LOC106307665, LOC106309928, LOC106342731, LOC106330980, LOC106317878,
LOC106306065, LOC106295849, LOC106337324, LOC106334855, LOC106300798, LOC106342634, LOC106322928, LOC106341349, LOC106299178, LOC106309627, LOC106302077, LOC106298489, LOC106341245, LOC106330455, LOC106306004, LOC106318390, LOC106329582, LOC106313746, LOC106309154, LOC106338329, LOC106303506, LOC106317870, LOC106310856, LOC106341870, LOC106298629,
LOC106309936, LOC106338880, LOC106337659, LOC106336075, LOC106335749, LOC106310313, LOC106304960, LOC106327949, LOC106327328, LOC106308211, LOC106310003, LOC106329128, LOC106306026, LOC106334189, LOC106317394, LOC106294473, LOC106303587, LOC106313819, LOC106301113, LOC106312145, LOC106326823, LOC106334459, LOC106344386, LOC106343537, LOC106320165,
LOC106293267, LOC106304169, LOC106307961, LOC106334846, LOC106333961, LOC106336724, LOC106327093, LOC106302208, LOC106312959, TRNAV-UAC, LOC106298730, LOC106334898, rrn5, LOC106307142, LOC106339093, LOC106329700, LOC106342570, LOC106328838, LOC106336338, LOC106331798, LOC106312300, LOC106311588, LOC106327318, LOC106313769, LOC106306321,
LOC106301235, LOC106312476, LOC106323271, LOC106327945, LOC106338802, LOC106317931, LOC106341658, LOC106342132, LOC106313298, LOC106315401, LOC106297957, LOC106340104, LOC106317724
